UDP-N-acetyl-alpha-D-glucosamine biosynthesis in Staphylococcus piscifermentans

Class: Nucleotide-sugar biosynthesis. Proteins placed by automatic annotation (unreviewed entries).

Sub-pathway: UDP-N-acetyl-alpha-D-glucosamine from N-acetyl-alpha-D-glucosamine 1-phosphate
Step 1 of 1: UDP-N-acetylglucosamine diphosphorylase (EC 2.7.7.23); glucosamine-1-phosphate N-acetyltransferase (EC 2.3.1.157). Genes: glmU (SPI02_18350, A0A239UIY4)
  N-acetyl-alpha-D-glucosamine 1-phosphate + UTP + H(+) = UDP-N-acetyl-alpha-D-glucosamine + diphosphate [RHEA:13509]
  alpha-D-glucosamine 1-phosphate + acetyl-CoA = N-acetyl-alpha-D-glucosamine 1-phosphate + CoA + H(+) [RHEA:13725]
